Protein modification > targeting peptide maturation > plastid
Actinidia chinensis, MapMan bin assignment (PLAZA 5.0)

Identifier: 18.11.3
Parent bin: Protein modification > targeting peptide maturation
Child terms with annotated genes: Protein modification > targeting peptide maturation > plastid > plastidial protease (EGY) (2); Protein modification > targeting peptide maturation > plastid > plastidial inner envelope protease (AraSP) (1); Protein modification > targeting peptide maturation > plastid > carboxy-terminal processing peptidase (CtpA) (3); Protein modification > targeting peptide maturation > plastid > plastidic signal peptidase (PLSP/TPP) (7); Protein modification > targeting peptide maturation > plastid > stromal processing peptidase (SPP) (1)

Protein modification > targeting peptide maturation > plastid > plastidial protease (EGY) (2):
- Actinidia03929
- Actinidia29689

Protein modification > targeting peptide maturation > plastid > plastidial inner envelope protease (AraSP) (1):
- Actinidia08387

Protein modification > targeting peptide maturation > plastid > carboxy-terminal processing peptidase (CtpA) (3):
Actinidia35932 Actinidia09361 Actinidia07672

Protein modification > targeting peptide maturation > plastid > plastidic signal peptidase (PLSP/TPP) (7):
- Actinidia38044
- Actinidia29855
- Actinidia21285
- Actinidia22593
- Actinidia20379
- Actinidia15221
- Actinidia32677

Protein modification > targeting peptide maturation > plastid > stromal processing peptidase (SPP) (1):
Actinidia15538
